Tetrahydrofolate interconversion in Brenthis ino

Class: One-carbon metabolism. Proteins placed by automatic annotation (unreviewed entries).

Member: glycine hydroxymethyltransferase (EC 2.1.2.1). Genes: BINO364_LOCUS9147 (A0A8J9YEI5)
  (6R)-5,10-methylene-5,6,7,8-tetrahydrofolate + glycine + H2O = (6S)-5,6,7,8-tetrahydrofolate + L-serine [RHEA:15481]
Member: methenyltetrahydrofolate cyclohydrolase (EC 3.5.4.9); methylenetetrahydrofolate dehydrogenase (NADP(+)) (EC 1.5.1.5); formate--tetrahydrofolate ligase (EC 6.3.4.3). Genes: BINO364_LOCUS13564 (A0A8J9W7P1)
  (6R)-5,10-methenyltetrahydrofolate + H2O = (6R)-10-formyltetrahydrofolate + H(+) [RHEA:23700]
  (6R)-5,10-methylene-5,6,7,8-tetrahydrofolate + NADP(+) = (6R)-5,10-methenyltetrahydrofolate + NADPH [RHEA:22812]
  (6S)-5,6,7,8-tetrahydrofolate + formate + ATP = (6R)-10-formyltetrahydrofolate + ADP + phosphate [RHEA:20221]
Other members. Genes: BINO364_LOCUS12412 (A0A8J9VTL7)
